UMP biosynthesis via salvage pathway in Mesobacillus zeae

Class: Pyrimidine metabolism. Proteins placed by automatic annotation (unreviewed entries).

Sub-pathway: UMP from uracil
Step 1 of 1: uracil phosphoribosyltransferase (EC 2.4.2.9). Genes: upp (D1970_19190, A0A398AXK9)
  UMP + diphosphate = 5-phospho-alpha-D-ribose 1-diphosphate + uracil [RHEA:13017]

Sub-pathway: UMP from uridine
Step 1 of 1: uridine/cytidine kinase (EC 2.7.1.48). Genes: udk (D1970_14185, A0A398B1N4)
  cytidine + ATP = CMP + ADP + H(+) [RHEA:24674]
  uridine + ATP = UMP + ADP + H(+) [RHEA:16825]
